Phospholipid metabolism in Propionibacterium ruminifibrarum

Class: Lipid metabolism. Proteins placed by automatic annotation (unreviewed entries).

Other members. Genes: PROPJV5_0632 (A0A375I0Q6)
